Citric acid cycle in Bacteroides thetaiotaomicron ERR2221274
Subsystem of AGORA2 Bacteroides thetaiotaomicron ERR2221274, a genome-scale metabolic model of Bacteroides thetaiotaomicron ERR2221274, version 2.01. It holds 16 reactions and 16 genes.

1. aconitase (half-reaction A, Citrate hydro-lyase), EC 4.2.1.3
   Citrate ⇌ cis-Aconitate + Water  (cytosol)
   Genes: unknown gene and ERR2221274.contigs.RAST.CDS.2434

2. aconitase (half-reaction B, Isocitrate hydro-lyase), EC 4.2.1.3
   cis-Aconitate + Water ⇌ Isocitrate  (cytosol)
   Genes: ERR2221274.contigs.RAST.CDS.2434 and unknown gene

3. isocitrate dehydrogenase NAD, EC 1.1.1.41
   Isocitrate + Nicotinamide adenine dinucleotide ⇌ 2-Oxoglutarate + Carbon dioxide + Nicotinamide adenine dinucleotide - reduced  (cytosol)

4. isocitrate dehydrogenase (NADP), EC 1.1.1.42
   Isocitrate + Nicotinamide adenine dinucleotide phosphate ⇌ 2-Oxoglutarate + Carbon dioxide + Nicotinamide adenine dinucleotide phosphate - reduced  (cytosol)

5. 2-oxoglutarate synthase (rev), EC 1.2.7.3
   Carbon dioxide + Reduced ferredoxin + Succinyl-CoA ⇌ 2-Oxoglutarate + Coenzyme A + Oxidized ferredoxin + proton  (cytosol)
   Genes: (ERR2221274.contigs.RAST.CDS.4146 or ERR2221274.contigs.RAST.CDS.5168) or ERR2221274.contigs.RAST.CDS.4149 or (ERR2221274.contigs.RAST.CDS.5167 or ERR2221274.contigs.RAST.CDS.4148) or ERR2221274.contigs.RAST.CDS.4145

6. Oxaloacetate synthase, reversible, EC 2.3.3.1, 2.3.3.3, 4.1.3.7
   Citrate + Coenzyme A + proton ⇌ Acetyl-CoA + Water + Oxaloacetate  (cytosol)
   Genes: ERR2221274.contigs.RAST.CDS.2436

7. Malate Dehydrogenase, EC 1.1.1.299, 1.1.1.37
   L-malate + Nicotinamide adenine dinucleotide ⇌ proton + Nicotinamide adenine dinucleotide - reduced + Oxaloacetate  (cytosol)
   Genes: ERR2221274.contigs.RAST.CDS.4637 or ERR2221274.contigs.RAST.CDS.1598

8. phosphoenolpyruvate carboxykinase, EC 4.1.1.49
   ATP + Oxaloacetate ⇌ ADP + Carbon dioxide + Phosphoenolpyruvate  (cytosol)
   Genes: ERR2221274.contigs.RAST.CDS.5219

9. succinate dehyrdogenase, EC 1.3.99.1
   Flavin adenine dinucleotide reduced + Ubiquinone-8 ⇌ Flavin adenine dinucleotide oxidized + Ubiquinol-8  (cytosol)
   Genes: ERR2221274.contigs.RAST.CDS.4871 and ERR2221274.contigs.RAST.CDS.4872

10. fumarate reductase, EC 1.3.99.1
   Fumarate + Menaquinol 8 → Menaquinone 8 + Succinate  (cytosol)
   Genes: ERR2221274.contigs.RAST.CDS.4871 or (ERR2221274.contigs.RAST.CDS.4872 and ERR2221274.contigs.RAST.CDS.4871)

11. succinate dehydrogenase, EC 1.3.5.2
   Flavin adenine dinucleotide oxidized + Succinate ⇌ Flavin adenine dinucleotide reduced + Fumarate  (cytosol)
   Genes: ERR2221274.contigs.RAST.CDS.4872 and unknown gene and ERR2221274.contigs.RAST.CDS.4871

12. fumarate reductase, EC 1.3.99.1
   2-Demethylmenaquinol 8 + Fumarate → 2-Demethylmenaquinone 8 + Succinate  (cytosol)
   Genes: ERR2221274.contigs.RAST.CDS.4871 or (ERR2221274.contigs.RAST.CDS.4871 and ERR2221274.contigs.RAST.CDS.4872)

13. succinate dehydrogenase (irreversible), EC 1.3.5.2
   Ubiquinone-8 + Succinate → Fumarate + Ubiquinol-8  (cytosol)
   Genes: ERR2221274.contigs.RAST.CDS.4871 or (ERR2221274.contigs.RAST.CDS.4871 and ERR2221274.contigs.RAST.CDS.4872)

14. fumarate reductase, EC 1.3.99.1
   Fumarate + Ubiquinol-8 → Ubiquinone-8 + Succinate  (cytosol)

15. succinyl-CoA synthetase (ADP-forming), EC 6.2.1.5
   ATP + Coenzyme A + Succinate ⇌ ADP + hydrogenphosphate + Succinyl-CoA  (cytosol)
   Genes: ERR2221274.contigs.RAST.CDS.1160 and ERR2221274.contigs.RAST.CDS.1161

16. Fumarase, EC 4.2.1.2
   Fumarate + Water ⇌ L-malate  (cytosol)
   Genes: ERR2221274.contigs.RAST.CDS.682

Genes: ERR2221274.contigs.RAST.CDS.2434, ERR2221274.contigs.RAST.CDS.4871, ERR2221274.contigs.RAST.CDS.4872, ERR2221274.contigs.RAST.CDS.682, ERR2221274.contigs.RAST.CDS.4637, ERR2221274.contigs.RAST.CDS.1598, ERR2221274.contigs.RAST.CDS.2436, ERR2221274.contigs.RAST.CDS.4146, ERR2221274.contigs.RAST.CDS.5168, ERR2221274.contigs.RAST.CDS.4149, ERR2221274.contigs.RAST.CDS.5167, ERR2221274.contigs.RAST.CDS.4148, ERR2221274.contigs.RAST.CDS.4145, ERR2221274.contigs.RAST.CDS.5219, ERR2221274.contigs.RAST.CDS.1160, ERR2221274.contigs.RAST.CDS.1161